leucopelargonidin and leucocyanidin biosynthesis in Chlorella ohadii
Subsystem of Chlorella Ohadii GEM (fayazsoleymani/c_ohadii_GEM), a genome-scale metabolic model of Chlorella ohadii. It holds 3 reactions and 2 genes.

- 2-oxoglutarate + (2S)-eriodictyol + oxygen => CO2 + (+)-taxifolin + succinate in the cytoplasm. eriodictyol,2-oxoglutarate:oxygen oxidoreductase;flavanone 3beta-hydroxylase (EC 1.14.11.9), encoded by KAI7836152.1.
- (+)-dihydrokaempferol + H+ + NADPH => (2R,3S,4S)-leucopelargonidin + NADP+ in the endoplasmicReticulum. (+)-dihydrokaempferol 4-reductase (EC 1.1.1.219), encoded by KAI7843560.1.
- 2 H+ + NADPH + (+)-taxifolin => (2R,3S,4S)-leucocyanidin + NADP+ in the endoplasmicReticulum. dihydroquercetin 4-reductase;(+)-taxifolin 4-reductase (EC 1.1.1.219), encoded by KAI7843560.1.